A KEGG organism pathway
Organism: Aminithiophilus ramosus (Prokaryotes > Bacteria > Synergistota > Aminithiophilus)
Derived from the reference map by orthology, which does not show that the pathway is active here.

Genes:
* KAR29_09935: flagellar hook-basal body complex protein FliE [K02408]
* fliF (KAR29_09930): flagellar M-ring protein FliF [K02409]
* fliG (KAR29_09925): flagellar motor switch protein FliG [K02410]
* fliI (KAR29_09915): flagellar protein export ATPase FliI [K02412; EC 7.4.2.8]
* fliJ (KAR29_09910): flagellar export protein FliJ [K02413]
* KAR29_09865: flagellar basal body-associated FliL family protein [K02415]
* fliM (KAR29_09860): flagellar motor switch protein FliM [K02416]
* fliN (KAR29_09855): flagellar motor switch protein FliN [K02417]
* fliP (KAR29_09840): flagellar type III secretion system pore protein FliP [K02419]
* fliQ (KAR29_09835): flagellar biosynthesis protein FliQ [K02420]
* fliR (KAR29_09830): flagellar biosynthetic protein FliR [K02421]
* flhA (KAR29_09820): flagellar biosynthesis protein FlhA [K02400]
* flhB (KAR29_09825): flagellar biosynthesis protein FlhB [K02401]
* flgB (KAR29_09945): flagellar basal body rod protein FlgB [K02387]
* flgC (KAR29_09940): flagellar basal body rod protein FlgC [K02388]
* flgD (KAR29_09885): flagellar hook assembly protein FlgD [K02389]
* KAR29_08950: flagellar hook-basal body protein [K02391]
* flgG (KAR29_08945): flagellar basal-body rod protein FlgG [K02392]
* KAR29_08935: flagellar basal body L-ring protein FlgH [K02393]
* KAR29_08930: flagellar basal body P-ring protein FlgI [K02394]
* KAR29_08925: hypothetical protein [K02395]
* flgL (KAR29_08860): flagellar hook-associated protein FlgL [K02397]
* fliS (KAR29_07825): flagellar export chaperone FliS [K02422]
* KAR29_09875: flagellar FlbD family protein [K02556]
* KAR29_09870: flagellar motor protein MotB [K02557]
* flgM (KAR29_08875): flagellar biosynthesis anti-sigma factor FlgM [K02398]
* rpoD (KAR29_09355): RNA polymerase sigma factor RpoD [K03086]
* KAR29_08140: hypothetical protein [K03092]
* KAR29_09775: FliA/WhiG family RNA polymerase sigma factor [K02405]

This pathway is Flagellar assembly - Aminithiophilus ramosus.
KEGG pathway aram02040
Class: Cellular Processes > Cell motility
